Acetoin degradation in Candidatus Thiodiazotropha endoloripes

Class: Ketone degradation. Proteins placed by automatic annotation (unreviewed entries).

Other members. Genes: A3196_08830 (A0A1E2UQ21)
